UDP-alpha-D-glucuronate biosynthesis in Flavobacterium phragmitis

Class: Nucleotide-sugar biosynthesis. Proteins placed by automatic annotation (unreviewed entries).

Sub-pathway: UDP-alpha-D-glucuronate from UDP-alpha-D-glucose
Step 1 of 1: UDP-glucose 6-dehydrogenase (EC 1.1.1.22). Genes: SAMN05216297_10516 (A0A1I1Q169), SAMN05216297_111168 (A0A1I1UT69)
  UDP-alpha-D-glucose + 2 NAD(+) + H2O = UDP-alpha-D-glucuronate + 2 NADH + 3 H(+) [RHEA:23596]
